# Coenzyme metabolism > molybdenum cofactor biosynthesis > modification > molybdopterin sulfurase (ABA3)

Organism: Micromonas commoda
Source: MapMan bin assignment (PLAZA 5.0)

Genes assigned to this bin (1):
- MCO10G344

Identifier: 7.1.4.1
Parent bin: Coenzyme metabolism > molybdenum cofactor biosynthesis > modification
